Riboflavin biosynthesis in Roseobacter denitrificans OCh 114

Class: Cofactor biosynthesis. Proteins placed by automatic annotation (unreviewed entries).

Sub-pathway: 2-hydroxy-3-oxobutyl phosphate from D-ribulose 5-phosphate
Step 1 of 1: 3,4-dihydroxy-2-butanone-4-phosphate synthase (EC 4.1.99.12). Genes: ribB (RD1_1801, Q169C4)
  D-ribulose 5-phosphate = (2S)-2-hydroxy-3-oxobutyl phosphate + formate + H(+) [RHEA:18457]

Sub-pathway: 5-amino-6-(D-ribitylamino)uracil from GTP
Step 1 of 4: GTP cyclohydrolase II (EC 3.5.4.25). Genes: ribA (RD1_0043, Q16E11)
  GTP + 4 H2O = 2,5-diamino-6-hydroxy-4-(5-phosphoribosylamino)-pyrimidine + formate + 2 phosphate + 3 H(+) [RHEA:23704]
Step 2 of 4: diaminohydroxyphosphoribosylaminopyrimidine deaminase (EC 3.5.4.26); 5-amino-6-(5-phosphoribosylamino)uracil reductase (EC 1.1.1.193). Genes: ribD (RD1_1799, Q169C6)
  2,5-diamino-6-hydroxy-4-(5-phosphoribosylamino)-pyrimidine + H2O + H(+) = 5-amino-6-(5-phospho-D-ribosylamino)uracil + NH4(+) [RHEA:21868]
  5-amino-6-(5-phospho-D-ribitylamino)uracil + NADP(+) = 5-amino-6-(5-phospho-D-ribosylamino)uracil + NADPH + H(+) [RHEA:17845]

Sub-pathway: riboflavin from 2-hydroxy-3-oxobutyl phosphate and 5-amino-6-(D-ribitylamino)uracil
Step 1 of 2: 6,7-dimethyl-8-ribityllumazine synthase (EC 2.5.1.78). Genes: ribH (RD1_1803, Q169C3), ribH (RD1_0560, Q16CM8)
  (2S)-2-hydroxy-3-oxobutyl phosphate + 5-amino-6-(D-ribitylamino)uracil = 6,7-dimethyl-8-(1-D-ribityl)lumazine + phosphate + 2 H2O + H(+) [RHEA:26152]
